IMP biosynthesis via de novo pathway in Lactococcus protaetiae

Class: Purine metabolism. Proteins placed by automatic annotation (unreviewed entries).

Sub-pathway: IMP from 5-formamido-1-(5-phospho-D-ribosyl)imidazole-4-carboxamide
Step 1 of 1: IMP cyclohydrolase (EC 3.5.4.10); phosphoribosylaminoimidazolecarboxamide formyltransferase (EC 2.1.2.3). Genes: purH (FLP15_07250, A0A514Z8T0)
  IMP + H2O = 5-formamido-1-(5-phospho-D-ribosyl)imidazole-4-carboxamide [RHEA:18445]
  (6R)-10-formyltetrahydrofolate + 5-amino-1-(5-phospho-beta-D-ribosyl)imidazole-4-carboxamide = 5-formamido-1-(5-phospho-D-ribosyl)imidazole-4-carboxamide + (6S)-5,6,7,8-tetrahydrofolate [RHEA:22192]

Sub-pathway: N(1)-(5-phospho-D-ribosyl)glycinamide from 5-phospho-alpha-D-ribose 1-diphosphate
Step 2 of 2: phosphoribosylamine--glycine ligase (EC 6.3.4.13). Genes: purD (FLP15_07310, A0A514ZBG6)
  5-phospho-beta-D-ribosylamine + glycine + ATP = N(1)-(5-phospho-beta-D-ribosyl)glycinamide + ADP + phosphate + H(+) [RHEA:17453]

Sub-pathway: N(2)-formyl-N(1)-(5-phospho-D-ribosyl)glycinamide from N(1)-(5-phospho-D-ribosyl)glycinamide (10-formyl THF route)
Step 1 of 1: phosphoribosylglycinamide formyltransferase 1 (EC 2.1.2.2). Genes: purN (FLP15_07235, A0A514Z8S4)
  N(1)-(5-phospho-beta-D-ribosyl)glycinamide + (6R)-10-formyltetrahydrofolate = N(2)-formyl-N(1)-(5-phospho-beta-D-ribosyl)glycinamide + (6S)-5,6,7,8-tetrahydrofolate + H(+) [RHEA:15053]

Sub-pathway: 5-amino-1-(5-phospho-D-ribosyl)imidazole from N(2)-formyl-N(1)-(5-phospho-D-ribosyl)glycinamide
Step 1 of 2: phosphoribosylformylglycinamidine synthase (EC 6.3.5.3). Genes: purL (FLP15_07105, A0A514Z8Q4), purS (FLP15_07095, A0A514Z8Y1)
  N(2)-formyl-N(1)-(5-phospho-beta-D-ribosyl)glycinamide + L-glutamine + ATP + H2O = 2-formamido-N(1)-(5-O-phospho-beta-D-ribosyl)acetamidine + L-glutamate + ADP + phosphate + H(+) [RHEA:17129]
Step 1 of 2: phosphoribosylformylglycinamidine synthase (EC 6.3.5.3); glutaminase (EC 3.5.1.2). Genes: purQ (FLP15_07100, A0A514Z8Q3)
  N(2)-formyl-N(1)-(5-phospho-beta-D-ribosyl)glycinamide + L-glutamine + ATP + H2O = 2-formamido-N(1)-(5-O-phospho-beta-D-ribosyl)acetamidine + L-glutamate + ADP + phosphate + H(+) [RHEA:17129]
  L-glutamine + H2O = L-glutamate + NH4(+) [RHEA:15889]
Step 2 of 2: phosphoribosylformylglycinamidine cyclo-ligase (EC 6.3.3.1). Genes: purM (FLP15_07230, A0A514Z8R6)
  2-formamido-N(1)-(5-O-phospho-beta-D-ribosyl)acetamidine + ATP = 5-amino-1-(5-phospho-beta-D-ribosyl)imidazole + ADP + phosphate + H(+) [RHEA:23032]

Sub-pathway: 5-amino-1-(5-phospho-D-ribosyl)imidazole-4-carboxylate from 5-amino-1-(5-phospho-D-ribosyl)imidazole (N5-CAIR route)
Step 1 of 2: 5-(carboxyamino)imidazole ribonucleotide synthase (EC 6.3.4.18). Genes: purK (FLP15_07335, A0A514Z8V0)
  5-amino-1-(5-phospho-beta-D-ribosyl)imidazole + hydrogencarbonate + ATP = 5-carboxyamino-1-(5-phospho-D-ribosyl)imidazole + ADP + phosphate + 2 H(+) [RHEA:19317]
Step 2 of 2: 5-(carboxyamino)imidazole ribonucleotide mutase (EC 5.4.99.18). Genes: purE (FLP15_07330, A0A514Z8U4)
  5-carboxyamino-1-(5-phospho-D-ribosyl)imidazole + H(+) = 5-amino-1-(5-phospho-D-ribosyl)imidazole-4-carboxylate [RHEA:13193]

Sub-pathway: 5-amino-1-(5-phospho-D-ribosyl)imidazole-4-carboxamide from 5-amino-1-(5-phospho-D-ribosyl)imidazole-4-carboxylate
Step 1 of 2: phosphoribosylaminoimidazolesuccinocarboxamide synthase (EC 6.3.2.6). Genes: purC (FLP15_07090, A0A514Z8Q9)
  5-amino-1-(5-phospho-D-ribosyl)imidazole-4-carboxylate + L-aspartate + ATP = (2S)-2-[5-amino-1-(5-phospho-beta-D-ribosyl)imidazole-4-carboxamido]succinate + ADP + phosphate + 2 H(+) [RHEA:22628]
